One subsystem of EMBL GEMs Nitratireductor indicus C115, a genome-scale metabolic model of Nitratireductor indicus C115: 3 reactions and 4 genes.
The model file names no subsystems; reactions are grouped by the subsystem or pathway that their identifiers have in BiGG, VMH, KEGG or MetaCyc, so a group may be only a fragment of its pathway.

1. Fatty acid  CoA ligase  hexadecanoate, EC 6.2.1.3
   ATP + CoA + Hexadecanoate (n-C16:0) -> AMP + Palmitoyl-CoA (n-C16:0CoA) + Diphosphate  (cytosol)
   Genes: WP_009449990.1 or WP_009451138.1 or WP_009452004.1 or WP_009756460.1

2. Fatty acid  CoA ligase  hexadecenoate
   ATP + CoA + Hexadecenoate (n-C16:1) -> AMP + Hexadecenoyl-CoA (n-C16:1CoA) + Diphosphate  (cytosol)
   Genes: WP_009449990.1 or WP_009451138.1 or WP_009452004.1

3. Fatty acid  CoA ligase  octadecenoate
   ATP + CoA + Octadecenoate (n-C18:1) -> AMP + Octadecenoyl-CoA (n-C18:1CoA) + Diphosphate  (cytosol)
   Genes: WP_009449990.1 or WP_009451138.1 or WP_009452004.1

Genes: WP_009449990.1, WP_009451138.1, WP_009452004.1, WP_009756460.1

Subsystem: Fatty acid activation